Nutrient uptake > sulfur assimilation > sulfite detoxification > sulfite oxidase
Triticum aestivum, MapMan bin assignment (PLAZA 5.0)

Identifier: 25.2.2.1
Parent bin: Nutrient uptake > sulfur assimilation > sulfite detoxification

Genes assigned to this bin (3):
- LOC123165106 (sulfite oxidase)
- LOC123151765 (sulfite oxidase)
- LOC123156247 (sulfite oxidase)
